MapMan bin: Protein modification > acetylation > NatA N-terminal acetylase complex > auxiliary component NAA15
Species: Capsicum annuum
Database: MapMan bin assignment (PLAZA 5.0)
Identifier: 18.2.1.2
Parent bin: Protein modification > acetylation > NatA N-terminal acetylase complex

Genes assigned to this bin (2):
- CAN.G438.51
- CAN.G395.20
